N-acetylneuraminate degradation in Pseudoteredinibacter isoporae

Class: Amino-sugar metabolism. Proteins placed by automatic annotation (unreviewed entries).

Sub-pathway: D-fructose 6-phosphate from N-acetylneuraminate
Step 5 of 5: glucosamine-6-phosphate deaminase (EC 3.5.99.6). Genes: nagB (HNR48_000298, A0A7X0MUH2)
  alpha-D-glucosamine 6-phosphate + H2O = beta-D-fructose 6-phosphate + NH4(+) [RHEA:12172]
